Organism: Homo sapiens

Predicted complexes listed under this subunit:
1. [this subunit], EOLA1 [hu.MAP3]

Subunit: FIGNL2